Cellular processes

Organism: Rosa chinensis
Source: Plant Reactome R-RCH-2894886; GO: cellular process (GO:0009987)

Inferred computationally, by protein orthology, from the curated rice pathway; names of forms and residue numbers follow that pathway's proteins.

Sub-pathways:
- Cell cycle

Genes (sub-pathways included) (67): LOC112164646, LOC112165584, LOC112165739, LOC112166168, LOC112166531, LOC112168234, LOC112168379, LOC112168874, LOC112169946, LOC112172572, LOC112172707, LOC112172723, LOC112172835, LOC112173086, LOC112173232, LOC112173365, LOC112174006, LOC112174472, LOC112175095, LOC112176132, LOC112176760, LOC112176932, LOC112178843, LOC112179066, LOC112179080, LOC112181610, LOC112181664, LOC112184970, LOC112185478, LOC112186501, LOC112186878, LOC112187222, LOC112187552, LOC112187987, LOC112188178, LOC112188301, LOC112188498, LOC112189208, LOC112189702, LOC112190816, LOC112190827, LOC112191554, LOC112192174, LOC112192645, LOC112193206, LOC112193770, LOC112194999, LOC112195302, LOC112195432, LOC112196412, LOC112196810, LOC112197408, LOC112197554, LOC112197634, LOC112198333, LOC112198392, LOC112198528, LOC112198892, LOC112199871, LOC112200392, LOC112201691, LOC112203072, LOC112203493, RchiOBHm_Chr6g0245381, RchiOBHm_Chr6g0266891, RchiOBHm_Chr6g0307531, RchiOBHm_Chr7g0179131